XMP biosynthesis via de novo pathway in Himantopus himantopus

Class: Purine metabolism. Proteins placed by automatic annotation (unreviewed entries).

Sub-pathway: XMP from IMP
Step 1 of 1: IMP dehydrogenase (EC 1.1.1.205). Genes: Impdh2 (HIMHIM_R12630, A0A7L1L3S6)
  IMP + NAD(+) + H2O = XMP + NADH + H(+) [RHEA:11708]
